Transcriptional Regulation by TP53

Organism: Canis familiaris
Source: Reactome R-CFA-3700989

Inferred computationally, by protein orthology, from the curated human pathway; names of forms and residue numbers follow that pathway's proteins.

Parent pathway: Generic Transcription Pathway
Sub-pathways:
- Regulation of TP53 Activity
- TP53 Regulates Transcription of Cell Death Genes
- TP53 Regulates Transcription of DNA Repair Genes
- TP53 Regulates Metabolic Genes
- TP53 Regulates Transcription of Cell Cycle Genes

References, PMID: 26122615, 19410540

Members (sub-pathways included) (276): A0A8I3MSU0, A0A8I3MTJ4, A0A8I3N418, A0A8I3NHE7, A0A8I3NUE4, A0A8I3NWB8, A0A8I3P4W9, A0A8I3PFZ3, A0A8I3PXU1, ATM, ATR, ATRIP, AURKA, AURKB, BANP, BARD1, BLM, BNIP3L, BRCA1, BRD1, BRD7, BRIP1, BRPF1, BRPF3, BTG2, CCNA1, CCNA2, CCNE1, CCNE2, CCNG1, CCNH, CCNK, CCNT1, CCNT2, CDC25C, CDK1, CDK12, CDK13, CDK2, CDK5, CDK5R1, CDK9, CDKN1A, CDKN1B, CENPJ, CHD3, CHD4, CHEK1, CHEK2, CHM, CNOT1, CNOT10, CNOT11, CNOT3, CNOT4, CNOT6, CNOT6L, CNOT7, CNOT8, CNOT9, COX4I1, COX4I2, COX5A, COX5B, COX6A2, COX7A1, COX7A2L, CRADD, CSNK2A1, CSNK2A2, CSNK2B, CTDP1, CYCS, DAXX, DDIT4, DNA2, DYRK2, E2F7, E2F8, EHMT1, EHMT2, ELOA, ELOB, ELOC, EP300, ERCC2, ERCC3, EXO1, F1PKU9, G6PD, GADD45A, GATAD2A, GATAD2B, GLS, GLS2, GPX2, GSR, GTF2F1, GTF2F2, GTF2H1, GTF2H3, GTF2H4, GTF2H5, HDAC1, HDAC2, HIGD1C, HIPK1, HIPK2, HUS1, ING2, ING5, ISYNA1, JMY, KAT5, KAT6A, L3MBTL1, LAMTOR1, LAMTOR2, LAMTOR3, LAMTOR4, LAMTOR5, LOC100682968, LOC100684983, LOC100688724, LOC119863903, LOC119866325, LOC119868178, LOC119870901, LOC119877459, LOC477508, LOC478089, LOC612644, MAP2K6, MAPKAP1, MBD3, MDM2, MDM4, MEAF6, MLST8, MNAT1, MRE11, MTA2, MTOR, NBN, NELFA, NELFB, NELFCD, NELFE, NOC2L, NPM1, NUAK1, PCNA, PDPK1, PHF20, PIDD1, PIN1, PIP4K2A, PIP4K2B, PIP4K2C, PIP4P1, PLK2, PLK3, PML, POLR2A, POLR2B, POLR2C, POLR2D, POLR2E, POLR2G, POLR2H, POLR2I, POLR2J, POLR2L, POU4F1, POU4F2, PPP1R13B, PPP1R13L, PPP2CA, PPP2CB, PPP2R1A, PPP2R1B, PPP2R5C, PRDX2, PRDX5, PRELID1, PRELID3A, PRKAA2, PRKAB1, PRKAB2, PRKAG1, PRKAG2, PRKAG3, PRMT5, PRR5, RABGGTA, RABGGTB, RAD1, RAD17, RAD50, RAD9A, RBBP8, RFC2, RFC3, RFC4, RFC5, RHEB, RHNO1, RICTOR, RMI2, RNF34, RPA1, RPA2, RPA3, RPS27A, RPTOR, RRAGA, RRAGB, RRAGC, RRAGD, SESN1, SESN2, SESN3, SETD9, SGK1, SLC38A9, SMYD2, SSRP1, STEAP3, STK11, SUPT16H, SUPT4H1, SUPT5H, TAF1, TAF10, TAF11, TAF12, TAF15, TAF2, TAF3, TAF4, TAF4B, TAF5, TAF6, TAF7, TAF7L, TAF8, TAF9, TAF9B, TBP, TCEA1, TIGAR, TNKS1BP1, TOP3A, TOPBP1, TP53, TP53BP2, TP53I3, TP53INP1, TP53RK, TP63, TPX2, TRIAP1, TSC1, TSC2, TTC5, TXN, UBA52, USP2, USP7, WRN, YWHAE, YWHAH, YWHAQ, YWHAZ, ZNF385A, pgi